A KEGG organism pathway
Organism: Jeotgalibaca sp. PTS2502 (Prokaryotes > Bacteria > Bacilli > Jeotgalibaca)
Projected from a reference pathway through KEGG orthologs, so not all of it need apply to this organism.

Reaction sequence 1:
(1) 5-(2-Hydroxyethyl)-4-methylthiazole => 4-Methyl-5-(2-phosphooxyethyl)thiazole. ATP + 5-(2-Hydroxyethyl)-4-methylthiazole <=> ADP + 4-Methyl-5-(2-phosphooxyethyl)thiazole (R04448, EC 2.7.1.50). Catalysed by hydroxyethylthiazole kinase: BW721_01185.
(2) New starting compound: 4-Amino-5-hydroxymethyl-2-methylpyrimidine => 4-Amino-2-methyl-5-(phosphooxymethyl)pyrimidine. ATP + 4-Amino-5-hydroxymethyl-2-methylpyrimidine <=> ADP + 4-Amino-2-methyl-5-(phosphooxymethyl)pyrimidine (R03471, EC 2.7.1.49). Catalysed by hydroxymethylpyrimidine/phosphomethylpyrimidine kinase: BW721_01170.
(3) 4-Amino-2-methyl-5-(phosphooxymethyl)pyrimidine => 4-Amino-5-hydroxymethyl-2-methylpyrimidine diphosphate. ATP + 4-Amino-2-methyl-5-(phosphooxymethyl)pyrimidine <=> ADP + 4-Amino-5-hydroxymethyl-2-methylpyrimidine diphosphate (R04509, EC 2.7.4.7). Catalysed by hydroxymethylpyrimidine/phosphomethylpyrimidine kinase: BW721_01170.
(4) 4-Amino-5-hydroxymethyl-2-methylpyrimidine diphosphate + 4-Methyl-5-(2-phosphooxyethyl)thiazole => Thiamin monophosphate. 4-Amino-5-hydroxymethyl-2-methylpyrimidine diphosphate + 4-Methyl-5-(2-phosphooxyethyl)thiazole <=> Diphosphate + Thiamin monophosphate (R03223, EC 2.5.1.3). Catalysed by thiamine-phosphate pyrophosphorylase: BW721_01190.

Further reactions:
  Adenylyl-[sulfur-carrier protein] => Thiocarboxy-[sulfur-carrier protein]. [Enzyme]-S-sulfanylcysteine + Adenylyl-[sulfur-carrier protein] + Reduced acceptor <=> AMP + Thiocarboxy-[sulfur-carrier protein] + [Enzyme]-cysteine + Acceptor (R07461, EC 2.8.1.4). Catalysed by tRNA uracil 4-sulfurtransferase: BW721_04790.
  4-Amino-5-hydroxymethyl-2-methylpyrimidine diphosphate + 2-(2-Carboxy-4-methylthiazol-5-yl)ethyl phosphate => Thiamin monophosphate. 4-Amino-5-hydroxymethyl-2-methylpyrimidine diphosphate + 2-(2-Carboxy-4-methylthiazol-5-yl)ethyl phosphate <=> Thiamin monophosphate + Diphosphate + CO2 (R10712, EC 2.5.1.3). Catalysed by thiamine-phosphate pyrophosphorylase: BW721_01190.
  Thiamin monophosphate => Thiamine. Thiamin monophosphate + H2O <=> Thiamine + Orthophosphate (R02135, EC 3.1.3.100). Catalysed by ribosome biogenesis GTPase / thiamine phosphate phosphatase: BW721_04315.
  Thiamine => Thiamin diphosphate. ATP + Thiamine <=> AMP + Thiamin diphosphate (R00619, EC 2.7.6.2). Catalysed by thiamine pyrophosphokinase: BW721_04305.
  Thiamin diphosphate => Thiamin monophosphate. Thiamin diphosphate + H2O <=> Thiamin monophosphate + Orthophosphate (R00615, EC 3.6.1.-). Catalysed by ribosome biogenesis GTPase / thiamine phosphate phosphatase: BW721_04315.
  Thiamin diphosphate => Thiamin triphosphate. Thiamin diphosphate + ADP <=> Thiamin triphosphate + AMP (R11319, EC 2.7.4.3). Catalysed by adenylate kinase: BW721_11045.
  [Enzyme]-cysteine + L-Cysteine => [Enzyme]-S-sulfanylcysteine. [Enzyme]-cysteine + L-Cysteine <=> [Enzyme]-S-sulfanylcysteine + L-Alanine (R07460, EC 2.8.1.7). Catalysed by cysteine desulfurase: BW721_04650, BW721_04795.

Name of this pathway: Thiamine metabolism - Jeotgalibaca sp. PTS2502
KEGG pathway jep00730
Class: Metabolism > Metabolism of cofactors and vitamins

Modules complete in this genome:
  Thiamine salvage pathway, HMP/HET => TMP (M00899)
